AGORA2 Lachnospiraceae nov ERR2221111: NAD metabolism
Organism: Lachnospiraceae nov ERR2221111
19 reactions and 18 genes.
Reactions are grouped by the subsystem they have in other AGORA2 strains.

reaction | equation | compartment | EC | gene rule | PMID
L-aspartate oxidase | L-aspartate + H2O + O2 → Hydrogen peroxide + Ammonium + Oxaloacetate | cytoplasm | 1.4.3.16 | ERR2221111.contigs.RAST.CDS.4582 | -
L-aspartate oxidase | L-aspartate + NAD+ → 2 H+ + Iminoaspartate + NADH | cytoplasm | 1.4.3.16 | ERR2221111.contigs.RAST.CDS.5695 | -
quinolinate synthase | Dihydroxyacetone phosphate + Iminoaspartate → 2 H2O + phosphate + quinolinate(2-) | cytoplasm | 4.1.99.- | ERR2221111.contigs.RAST.CDS.4583 | -
Nicotinate-Nucleotide Diphosphorylase (Carboxylating) | 2 H+ + 5-Phospho-alpha-D-ribose 1-diphosphate + quinolinate(2-) → CO2 + Nicotinate D-ribonucleotide + Diphosphate | cytoplasm | 2.4.2.19 | ERR2221111.contigs.RAST.CDS.4581 | -
Nicotinate-Nucleotide Adenylyltransferase | ATP + H+ + Nicotinate D-ribonucleotide → Deamino-NAD+ + Diphosphate | cytoplasm | 2.7.7.1, 2.7.7.18 | ERR2221111.contigs.RAST.CDS.1446 | -
NAD synthase (nh3) | ATP + Deamino-NAD+ + Ammonium → AMP + H+ + NAD+ + Diphosphate | cytoplasm | 6.3.1.5, 6.3.5.1 | ERR2221111.contigs.RAST.CDS.2345 | -
NAD Synthase (Glutamine-Hydrolysing) | ATP + Deamino-NAD+ + L-glutamine + H2O → AMP + L-glutamate + H+ + NAD+ + Diphosphate | cytoplasm | 6.3.5.1 | ERR2221111.contigs.RAST.CDS.2345 | -
Nicotinate-nucleotide dimethylbenzimidazole phosphoribosyltransferase | 5,6-Dimethylbenzimidazole + Nicotinate D-ribonucleotide → N1-(5-Phospho-alpha-D-ribosyl)-5,6-dimethylbenzimidazole + H+ + Nicotinate | cytoplasm | 2.4.2.21 | ERR2221111.contigs.RAST.CDS.5428 | -
NAPRTase | H+ + Nicotinate + 5-Phospho-alpha-D-ribose 1-diphosphate → Nicotinate D-ribonucleotide + Diphosphate | cytoplasm | 2.4.2.11 | ERR2221111.contigs.RAST.CDS.2820 | -
Nicotinate D-Ribonucleotide Phosphohydrolase | H2O + Nicotinate D-ribonucleotide → Nicotinate D-ribonucleoside + phosphate | cytoplasm | 3.1.3.-, 3.1.3.5 | ERR2221111.contigs.RAST.CDS.5499 | -
nucleotide phosphatase | H+ + Nicotinate + alpha-D-Ribose 1-phosphate ⇌ Nicotinate D-ribonucleoside + phosphate | cytoplasm | 2.4.2.1 | ERR2221111.contigs.RAST.CDS.5073 or ERR2221111.contigs.RAST.CDS.254 or ERR2221111.contigs.RAST.CDS.1802 or ERR2221111.contigs.RAST.CDS.3004 | -
L-aspartate oxidase | L-aspartate + Fumarate → H+ + Iminoaspartate + Succinate | cytoplasm | 1.4.3.16 | - | -
L-aspartate oxidase | L-aspartate + O2 → Hydrogen peroxide + H+ + Iminoaspartate | cytoplasm | 1.4.3.16 | ERR2221111.contigs.RAST.CDS.4582 | -
L-aspartate:nad[c]P+ oxidoreductase (deaminating) | L-aspartate + NADP+ → 2 H+ + Iminoaspartate + NADPH | cytoplasm | 1.4.1.21 | ERR2221111.contigs.RAST.CDS.5695 | -
NAD Kinase | ATP + NAD+ → ADP + H+ + NADP+ | cytoplasm | 2.7.1.23 | ERR2221111.contigs.RAST.CDS.707 | -
NAD kinase (dTTP) | dTTP + NAD+ → dTDP + H+ + NADP+ | cytoplasm | 2.7.1.23 | ERR2221111.contigs.RAST.CDS.707 | -
NADH peroxidase | Hydrogen peroxide + H+ + NADH → 2 H2O + NAD+ | cytoplasm | - | ERR2221111.contigs.RAST.CDS.435 or ERR2221111.contigs.RAST.CDS.1091 | -
Purine-Nucleoside Phosphorylase | phosphate + N-Ribosylnicotinamide ⇌ H+ + Nicotinamide + alpha-D-Ribose 1-phosphate | cytoplasm | 2.4.2.-, 2.4.2.1 | ERR2221111.contigs.RAST.CDS.3004 or ERR2221111.contigs.RAST.CDS.254 or ERR2221111.contigs.RAST.CDS.5073 or ERR2221111.contigs.RAST.CDS.1802 or ERR2221111.contigs.RAST.CDS.783 | -
nicotinamidase | H2O + Nicotinamide → Nicotinate + Ammonium | cytoplasm | 3.5.1.19 | ERR2221111.contigs.RAST.CDS.2909 | -